palmitate biosynthesis II (type II fatty acid synthase) in Ectocarpus crouaniorum
Subsystem of 16bestgem Ectocarpus crouaniorum 2c MALE, a genome-scale metabolic model of Ectocarpus crouaniorum. It holds 31 reactions and 42 genes.

reaction | equation | compartment | EC | gene rule | PMID
RXN-9514: acetoacetyl-[acyl-carrier protein] reductase | an acetoacetyl-[acp] + NADPH + H+ -> a (3R)-3-hydroxybutanoyl-[acp] + NADP+ | cytosol | - | (E_crouaniorum_2c_M_contig18_4078_1) or (E_crouaniorum_2c_M_contig18_4385_1) or (E_crouaniorum_2c_M_contig67_16073_1) or (E_crouaniorum_2c_M_contig27_8192_1) or (E_crouaniorum_2c_M_contig27_8038_1) or (E_crouaniorum_2c_M_contig11_1458_1) or (E_crouaniorum_2c_M_contig7_16424_1) or (E_crouaniorum_2c_M_contig18_4078_1 and E_crouaniorum_2c_M_contig18_4385_1) or (E_crouaniorum_2c_M_contig25_7646_1) | -
4.2.1.58-RXN: (3R)-3-hydroxybutanoyl-[acyl-carrier-protein] hydratase | a (3R)-3-hydroxybutanoyl-[acp] -> H2O + a (2E)-but-2-enoyl-[acp] | cytosol | - | E_crouaniorum_2c_M_contig34_10417_1 | -
RXN-9657: crotonyl-[acp] reductase | a (2E)-but-2-enoyl-[acp] + NADH + H+ -> a butanoyl-[acp] + NAD+ | cytosol | - | (E_crouaniorum_2c_M_contig2_5270_1) or (E_crouaniorum_2c_M_contig16_3559_1) or (E_crouaniorum_2c_M_contig39_11503_1) | -
RXN-9516: 3-oxo-hexanoyl-[acyl-carrier protein] synthase | a butanoyl-[acp] + a malonyl-[acp] + H+ -> a 3-oxohexanoyl-[acp] + CO2 + a soluble [acyl-carrier protein] | cytosol | - | (E_crouaniorum_2c_M_contig2_5233_1) or (E_crouaniorum_2c_M_contig2_5360_1) or (E_crouaniorum_2c_M_contig1_70_1) or (E_crouaniorum_2c_M_contig2_5233_1 and E_crouaniorum_2c_M_contig1_70_1 and E_crouaniorum_2c_M_contig2_5360_1) or (E_crouaniorum_2c_M_contig1_797_1 and E_crouaniorum_2c_M_contig1_302_1 and E_crouaniorum_2c_M_contig13_2556_1 and E_crouaniorum_2c_M_contig13_2557_1 and E_crouaniorum_2c_M_contig13_2559_1 and E_crouaniorum_2c_M_contig12_2209_1 and E_crouaniorum_2c_M_contig43_12795_1 and E_crouaniorum_2c_M_contig13_2558_1) or (E_crouaniorum_2c_M_contig1_70_1 and E_crouaniorum_2c_M_contig2_5360_1) or (E_crouaniorum_2c_M_contig1_66_1) or (E_crouaniorum_2c_M_contig1_796_1) or (E_crouaniorum_2c_M_contig11_1598_1) or (E_crouaniorum_2c_M_contig1_71_1) or (E_crouaniorum_2c_M_contig30_9569_1) | -
RXN-9518: 3-hydroxyhexanoyl-[acyl-carrier protein] reductase | a 3-oxohexanoyl-[acp] + NADPH + H+ -> a (3R)-3-hydroxyhexanoyl-[acp] + NADP+ | cytosol | - | (E_crouaniorum_2c_M_contig67_16073_1) or (E_crouaniorum_2c_M_contig18_4078_1) or (E_crouaniorum_2c_M_contig18_4385_1) or (E_crouaniorum_2c_M_contig27_8192_1) or (E_crouaniorum_2c_M_contig27_8038_1) or (E_crouaniorum_2c_M_contig18_4078_1 and E_crouaniorum_2c_M_contig18_4385_1) or (E_crouaniorum_2c_M_contig25_7646_1) or (E_crouaniorum_2c_M_contig7_16424_1) or (E_crouaniorum_2c_M_contig11_1458_1) | -
RXN-9520: (3R)-3-Hydroxybutanoyl-[acyl-carrier-protein] hydro-lyase | a (3R)-3-hydroxyhexanoyl-[acp] -> a (2E)-hex-2-enoyl-[acp] + H2O | cytosol | - | E_crouaniorum_2c_M_contig34_10417_1 | -
RXN-9658: trans hex-2-enoyl-[acp]-reductase | a (2E)-hex-2-enoyl-[acp] + NADH + H+ -> a hexanoyl-[acp] + NAD+ | cytosol | - | (E_crouaniorum_2c_M_contig2_5270_1) or (E_crouaniorum_2c_M_contig16_3559_1) or (E_crouaniorum_2c_M_contig39_11503_1) | -
RXN-9523: 3-oxo-octanoyl-[acyl-carrier protein] synthase | a hexanoyl-[acp] + a malonyl-[acp] + H+ -> a soluble [acyl-carrier protein] + a 3-oxooctanoyl-[acp] + CO2 | cytosol | - | (E_crouaniorum_2c_M_contig2_5233_1) or (E_crouaniorum_2c_M_contig2_5360_1) or (E_crouaniorum_2c_M_contig1_70_1) or (E_crouaniorum_2c_M_contig2_5233_1 and E_crouaniorum_2c_M_contig1_70_1 and E_crouaniorum_2c_M_contig2_5360_1) or (E_crouaniorum_2c_M_contig1_797_1 and E_crouaniorum_2c_M_contig1_302_1 and E_crouaniorum_2c_M_contig13_2556_1 and E_crouaniorum_2c_M_contig13_2557_1 and E_crouaniorum_2c_M_contig13_2559_1 and E_crouaniorum_2c_M_contig12_2209_1 and E_crouaniorum_2c_M_contig43_12795_1 and E_crouaniorum_2c_M_contig13_2558_1) or (E_crouaniorum_2c_M_contig1_70_1 and E_crouaniorum_2c_M_contig2_5360_1) or (E_crouaniorum_2c_M_contig1_66_1) or (E_crouaniorum_2c_M_contig1_796_1) or (E_crouaniorum_2c_M_contig11_1598_1) or (E_crouaniorum_2c_M_contig1_71_1) or (E_crouaniorum_2c_M_contig30_9569_1) | -
RXN-9524: 3-oxo-octanoyl-[acyl-carrier protein] reductase | a 3-oxooctanoyl-[acp] + NADPH + H+ -> a (3R)-3-hydroxyoctanoyl-[acp] + NADP+ | cytosol | - | (E_crouaniorum_2c_M_contig67_16073_1) or (E_crouaniorum_2c_M_contig27_8192_1) or (E_crouaniorum_2c_M_contig18_4078_1) or (E_crouaniorum_2c_M_contig27_8038_1) or (E_crouaniorum_2c_M_contig18_4385_1) or (E_crouaniorum_2c_M_contig7_16424_1) or (E_crouaniorum_2c_M_contig18_4078_1 and E_crouaniorum_2c_M_contig18_4385_1) or (E_crouaniorum_2c_M_contig25_7646_1) or (E_crouaniorum_2c_M_contig11_1458_1) | -
4.2.1.59-RXN: (3R)-3-hydroxyoctanoyl-[acyl-carrier protein] hydro-lyase (oct-2-enoyl-[acyl-carrier protein]-forming) | a (3R)-3-hydroxyoctanoyl-[acp] -> a (2E)-oct-2-enoyl-[acp] + H2O | cytosol | - | E_crouaniorum_2c_M_contig34_10417_1 | -
RXN-9659: trans oct-2-enoyl-[acp] reductase | a (2E)-oct-2-enoyl-[acp] + NADH + H+ -> an octanoyl-[acp] + NAD+ | cytosol | - | (E_crouaniorum_2c_M_contig2_5270_1) or (E_crouaniorum_2c_M_contig16_3559_1) or (E_crouaniorum_2c_M_contig39_11503_1) | -
RXN-9527: 3-oxo-decanoyl-[acyl-carrier protein] synthase | an octanoyl-[acp] + a malonyl-[acp] + H+ -> a 3-oxodecanoyl-[acp] + CO2 + a soluble [acyl-carrier protein] | cytosol | - | (E_crouaniorum_2c_M_contig2_5233_1) or (E_crouaniorum_2c_M_contig2_5360_1) or (E_crouaniorum_2c_M_contig1_70_1) or (E_crouaniorum_2c_M_contig1_70_1 and E_crouaniorum_2c_M_contig2_5360_1) or (E_crouaniorum_2c_M_contig1_66_1) | -
RXN-9528: 3-oxo-decanoyl-[acyl-carrier protein] reductase | a 3-oxodecanoyl-[acp] + NADPH + H+ -> a (3R)-3-hydroxydecanoyl-[acp] + NADP+ | cytosol | - | (E_crouaniorum_2c_M_contig18_4078_1) or (E_crouaniorum_2c_M_contig27_8192_1) or (E_crouaniorum_2c_M_contig18_4385_1) or (E_crouaniorum_2c_M_contig27_8038_1) or (E_crouaniorum_2c_M_contig67_16073_1) or (E_crouaniorum_2c_M_contig18_4078_1 and E_crouaniorum_2c_M_contig18_4385_1) or (E_crouaniorum_2c_M_contig25_7646_1) or (E_crouaniorum_2c_M_contig7_16424_1) or (E_crouaniorum_2c_M_contig11_1458_1) | -
RXN-9655: (3R)-3-hydroxydecanoyl-[acyl-carrier protein] hydro-lyase | a (3R)-3-hydroxydecanoyl-[acp] -> a (2E)-dec-2-enoyl-[acp] + H2O | cytosol | - | E_crouaniorum_2c_M_contig34_10417_1 | -
RXN-9660: trans-Δ2-decenoyl-[acp]-reductase | NADH + H+ + a (2E)-dec-2-enoyl-[acp] -> a decanoyl-[acp] + NAD+ | cytosol | - | (E_crouaniorum_2c_M_contig2_5270_1) or (E_crouaniorum_2c_M_contig16_3559_1) or (E_crouaniorum_2c_M_contig39_11503_1) | -
RXN-9531: 3-oxo-dodecanoyl-[acyl-carrier protein] synthase | a decanoyl-[acp] + a malonyl-[acp] + H+ -> a 3-oxododecanoyl-[acp] + CO2 + a soluble [acyl-carrier protein] | cytosol | - | (E_crouaniorum_2c_M_contig2_5233_1) or (E_crouaniorum_2c_M_contig2_5360_1) or (E_crouaniorum_2c_M_contig1_70_1) or (E_crouaniorum_2c_M_contig1_70_1 and E_crouaniorum_2c_M_contig2_5360_1) or (E_crouaniorum_2c_M_contig1_66_1) | -
RXN-9532: 3-oxo-dodecanoyl-[acyl-carrier protein] reductase | a 3-oxododecanoyl-[acp] + NADPH + H+ -> a (3R)-3-hydroxydodecanoyl-[acp] + NADP+ | cytosol | - | (E_crouaniorum_2c_M_contig67_16073_1) or (E_crouaniorum_2c_M_contig27_8192_1) or (E_crouaniorum_2c_M_contig18_4078_1) or (E_crouaniorum_2c_M_contig27_8038_1) or (E_crouaniorum_2c_M_contig18_4385_1) or (E_crouaniorum_2c_M_contig7_16424_1) or (E_crouaniorum_2c_M_contig18_4078_1 and E_crouaniorum_2c_M_contig18_4385_1) or (E_crouaniorum_2c_M_contig25_7646_1) or (E_crouaniorum_2c_M_contig11_1458_1) | -
RXN-9533: (3R)-3-Hydroxybutanoyl-[acyl-carrier-protein] hydro-lyase | a (3R)-3-hydroxydodecanoyl-[acp] -> a (2E)-dodec-2-enoyl-[acp] + H2O | cytosol | - | E_crouaniorum_2c_M_contig34_10417_1 | -
RXN-9661: trans dodec-2-enoyl-[acp] reductase | H+ + a (2E)-dodec-2-enoyl-[acp] + NADH -> a dodecanoyl-[acp] + NAD+ | cytosol | - | (E_crouaniorum_2c_M_contig16_3559_1) or (E_crouaniorum_2c_M_contig2_5270_1) or (E_crouaniorum_2c_M_contig39_11503_1) | -
3.1.2.21-RXN: Dodecanoyl-[acyl-carrier-protein] hydrolase | a dodecanoyl-[acp] + H2O -> a soluble [acyl-carrier protein] + laurate + H+ | cytosol | - | (E_crouaniorum_2c_M_contig23_6996_1) or (E_crouaniorum_2c_M_contig31_9775_1) or (E_crouaniorum_2c_M_contig25_7521_1) or (E_crouaniorum_2c_M_contig23_6996_1 and E_crouaniorum_2c_M_contig25_7521_1) | -
RXN-16393: fatty-acid--CoA ligase (dodecanoate), peroxisomal | laurate + CoA + ATP -> lauroyl-CoA + diphosphate + AMP | cytosol | - | (E_crouaniorum_2c_M_contig19_4731_1) or (E_crouaniorum_2c_M_contig17_3691_1) or (E_crouaniorum_2c_M_contig1_872_1) or (E_crouaniorum_2c_M_contig5_13960_1) or (E_crouaniorum_2c_M_contig55_14898_1) or (E_crouaniorum_2c_M_contig11_1409_1) or (E_crouaniorum_2c_M_contig17_3688_1) or (E_crouaniorum_2c_M_contig42_12578_1) or (E_crouaniorum_2c_M_contig17_3691_1 and E_crouaniorum_2c_M_contig17_3688_1) or (E_crouaniorum_2c_M_contig4_12086_1) or (E_crouaniorum_2c_M_contig11_1832_1) or (E_crouaniorum_2c_M_contig78_16745_1) | -
RXN-9535: dodecanoyl-[acyl-carrier-protein]:malonyl-[acyl-carrier-protein] | a dodecanoyl-[acp] + a malonyl-[acp] + H+ -> a 3-oxotetradecanoyl-[acp] + CO2 + a soluble [acyl-carrier protein] | cytosol | - | (E_crouaniorum_2c_M_contig2_5360_1) or (E_crouaniorum_2c_M_contig1_70_1) or (E_crouaniorum_2c_M_contig2_5233_1) or (E_crouaniorum_2c_M_contig1_70_1 and E_crouaniorum_2c_M_contig2_5360_1) or (E_crouaniorum_2c_M_contig1_66_1) | -
RXN-9536: 3-oxo-meristoyl-[acyl-carrier protein] reductase | a 3-oxotetradecanoyl-[acp] + NADPH + H+ -> a (3R)-3-hydroxytetradecanoyl-[acp] + NADP+ | cytosol | - | (E_crouaniorum_2c_M_contig67_16073_1) or (E_crouaniorum_2c_M_contig27_8038_1) or (E_crouaniorum_2c_M_contig18_4385_1) or (E_crouaniorum_2c_M_contig18_4078_1) or (E_crouaniorum_2c_M_contig27_8192_1) or (E_crouaniorum_2c_M_contig18_4078_1 and E_crouaniorum_2c_M_contig18_4385_1) or (E_crouaniorum_2c_M_contig25_7646_1) or (E_crouaniorum_2c_M_contig7_16424_1) or (E_crouaniorum_2c_M_contig11_1458_1) | -
RXN-9537: (3R)-3-Hydroxypalmitoyl-[acyl-carrier-protein] hydro-lyase | a (3R)-3-hydroxytetradecanoyl-[acp] -> a (2E)-tetradec-2-enoyl-[acp] + H2O | cytosol | - | E_crouaniorum_2c_M_contig34_10417_1 | -
RXN-9662: trans tetradec-2-enoyl-[acp] reductase | a (2E)-tetradec-2-enoyl-[acp] + H+ + NADH -> a myristoyl-[acp] + NAD+ | cytosol | - | (E_crouaniorum_2c_M_contig2_5270_1) or (E_crouaniorum_2c_M_contig16_3559_1) or (E_crouaniorum_2c_M_contig39_11503_1) | -
RXN-9539: 3-oxo-palmitoyl-[acyl-carrier protein] synthase | a myristoyl-[acp] + a malonyl-[acp] + H+ -> a 3-oxohexadecanoyl-[acp] + CO2 + a soluble [acyl-carrier protein] | cytosol | - | (E_crouaniorum_2c_M_contig2_5233_1) or (E_crouaniorum_2c_M_contig2_5360_1) or (E_crouaniorum_2c_M_contig1_70_1) or (E_crouaniorum_2c_M_contig1_70_1 and E_crouaniorum_2c_M_contig2_5360_1) or (E_crouaniorum_2c_M_contig1_66_1) | -
RXN-9540: 3-oxo-palmitoyl-[acyl-carrier protein] reductase | a 3-oxohexadecanoyl-[acp] + NADPH + H+ -> a (3R)-3-hydroxyhexadecanoyl-[acp] + NADP+ | cytosol | - | (E_crouaniorum_2c_M_contig67_16073_1) or (E_crouaniorum_2c_M_contig27_8192_1) or (E_crouaniorum_2c_M_contig18_4078_1) or (E_crouaniorum_2c_M_contig27_8038_1) or (E_crouaniorum_2c_M_contig18_4385_1) or (E_crouaniorum_2c_M_contig7_16424_1) | -
4.2.1.61-RXN: (3R)-3-hydroxypalmitoyl-[acyl-carrier protein] hydro-lyase (hexadec-2-enoyl-[acyl-carrier protein]-forming) | a (3R)-3-hydroxyhexadecanoyl-[acp] -> H2O + a (2E)-hexadec-2-enoyl-[acp] | cytosol | - | E_crouaniorum_2c_M_contig34_10417_1 | -
RXN-9663: trans hexadecenoyl-[acp] reductase | a (2E)-hexadec-2-enoyl-[acp] + NADH + H+ -> a palmitoyl-[acp] + NAD+ | cytosol | - | (E_crouaniorum_2c_M_contig2_5270_1) or (E_crouaniorum_2c_M_contig16_3559_1) or (E_crouaniorum_2c_M_contig39_11503_1) | -
RXN-9549: fatty-acyl-ACP hydrolase | a palmitoyl-[acp] + H2O -> palmitate + a soluble [acyl-carrier protein] + H+ | cytosol | - | (E_crouaniorum_2c_M_contig23_6996_1) or (E_crouaniorum_2c_M_contig31_9775_1) or (E_crouaniorum_2c_M_contig23_6996_1 and E_crouaniorum_2c_M_contig25_7521_1) or (E_crouaniorum_2c_M_contig25_7521_1) | -
RXN-9623: Palmitate:CoA ligase (AMP-forming) | palmitate + CoA + ATP -> palmitoyl-CoA + diphosphate + AMP | cytosol | - | (E_crouaniorum_2c_M_contig4_12086_1) or (E_crouaniorum_2c_M_contig1_872_1) or (E_crouaniorum_2c_M_contig17_3691_1) or (E_crouaniorum_2c_M_contig11_1409_1) or (E_crouaniorum_2c_M_contig5_13960_1) or (E_crouaniorum_2c_M_contig55_14898_1) or (E_crouaniorum_2c_M_contig42_12578_1) or (E_crouaniorum_2c_M_contig17_3688_1) or (E_crouaniorum_2c_M_contig19_4731_1) or (E_crouaniorum_2c_M_contig17_3691_1 and E_crouaniorum_2c_M_contig17_3688_1) or (E_crouaniorum_2c_M_contig11_1832_1) or (E_crouaniorum_2c_M_contig78_16745_1) | -

Genes: E_crouaniorum_2c_M_contig23_6996_1, E_crouaniorum_2c_M_contig31_9775_1, E_crouaniorum_2c_M_contig25_7521_1, E_crouaniorum_2c_M_contig34_10417_1, E_crouaniorum_2c_M_contig19_4731_1, E_crouaniorum_2c_M_contig17_3691_1, E_crouaniorum_2c_M_contig1_872_1, E_crouaniorum_2c_M_contig5_13960_1, E_crouaniorum_2c_M_contig55_14898_1, E_crouaniorum_2c_M_contig11_1409_1, E_crouaniorum_2c_M_contig17_3688_1, E_crouaniorum_2c_M_contig42_12578_1, E_crouaniorum_2c_M_contig4_12086_1, E_crouaniorum_2c_M_contig11_1832_1, E_crouaniorum_2c_M_contig78_16745_1, E_crouaniorum_2c_M_contig18_4078_1, E_crouaniorum_2c_M_contig18_4385_1, E_crouaniorum_2c_M_contig67_16073_1, E_crouaniorum_2c_M_contig27_8192_1, E_crouaniorum_2c_M_contig27_8038_1, E_crouaniorum_2c_M_contig11_1458_1, E_crouaniorum_2c_M_contig7_16424_1, E_crouaniorum_2c_M_contig25_7646_1, E_crouaniorum_2c_M_contig2_5233_1, E_crouaniorum_2c_M_contig2_5360_1, E_crouaniorum_2c_M_contig1_70_1, E_crouaniorum_2c_M_contig1_797_1, E_crouaniorum_2c_M_contig1_302_1, E_crouaniorum_2c_M_contig13_2556_1, E_crouaniorum_2c_M_contig13_2557_1, E_crouaniorum_2c_M_contig13_2559_1, E_crouaniorum_2c_M_contig12_2209_1, E_crouaniorum_2c_M_contig43_12795_1, E_crouaniorum_2c_M_contig13_2558_1, E_crouaniorum_2c_M_contig1_66_1, E_crouaniorum_2c_M_contig1_796_1, E_crouaniorum_2c_M_contig11_1598_1, E_crouaniorum_2c_M_contig1_71_1, E_crouaniorum_2c_M_contig30_9569_1, E_crouaniorum_2c_M_contig2_5270_1, E_crouaniorum_2c_M_contig16_3559_1, E_crouaniorum_2c_M_contig39_11503_1